Organism: Stagnimonas aquatica. Proteins placed by automatic annotation (unreviewed entries).

Other members. Genes: efp (ED208_12370, A0A3N0V979)

Pathway: polypeptide chain elongation (protein biosynthesis) in Stagnimonas aquatica.
